Coenzyme A biosynthesis in Mycoplasma putrefaciens KS1

Class: Cofactor biosynthesis. Proteins placed by automatic annotation (unreviewed entries).

Sub-pathway: CoA from (R)-pantothenate
Step 4 of 5: pantetheine-phosphate adenylyltransferase (EC 2.7.7.3). Genes: coaD (MPUT_0548, A0A7U3ZSY7)
  (R)-4'-phosphopantetheine + ATP + H(+) = 3'-dephospho-CoA + diphosphate [RHEA:19801]
